Ligand: EREG
Organism: Pan troglodytes

Receptors in cell-cell communication lists:
- EGFR: listed by ConnectomeDB2025; inferred from the human pair; PMID 9419975
- ERBB4: listed by ConnectomeDB2025; inferred from the human pair; PMID 9419975